One subsystem of 1348632.3 (emmamglass/ProbioticsAndWomensHealth), a genome-scale metabolic model of Pseudolactococcus plantarum NBRC 100936: 16 reactions and 22 genes.
The model file names no subsystems; reactions are grouped by the subsystem or pathway that their identifiers have in BiGG, VMH, KEGG or MetaCyc, so a group may be only a fragment of its pathway.
Gene identifiers with a prefix, such as crs:FQB35_11240, appear to be sequence matches in KEGG and can belong to other species.

reaction | equation | compartment | EC | gene rule | PMID
2-Oxoglutaramate amidohydrolase | 2-Oxoglutaramate + H2O <=> NH3 + 2-Oxoglutarate | cytosol | 3.5.1.-, 3.5.1.111, 3.5.1.3 | crs:FQB35_11240 | -
ALT | 2-Oxoglutarate + L-Alanine <=> Pyruvate + L-Glutamate | cytosol | 2.6.1.2 | lrn:CMV25_06685 | -
Alanine--Glyoxylate Aminotransferase | L-Alanine + Glyoxalate <=> Pyruvate + Glycine | cytosol | 2.6.1.44 | pas:Pars_1870 | -
Glutamate-Ammonia Ligase | ATP + NH3 + L-Glutamate => ADP + Phosphate + L-Glutamine + H+ | cytosol | 6.3.1.2 | lpk:LACPI_0362 or lpk:LACPI_0363 | -
GLUN | H2O + L-Glutamine => NH3 + L-Glutamate | cytosol | 3.5.1.2, 3.5.1.38, 6.3.5.4 | lpk:LACPI_1021 or lpk:LACPI_1022 or haxi:HAALTHF_04080n | -
Gaba Transaminase | GABA + 2-Oxoglutarate <=> 4-Oxobutanoate + L-Glutamate | cytosol | 2.6.1.19 | lrn:CMV25_03405 | -
Glutamate Dehydrogenase 2 | H2O + NADP + L-Glutamate <=> NADPH + NH3 + 2-Oxoglutarate + H+ | cytosol | 1.4.1.3, 1.4.1.4 | lrn:CMV25_00595 or lpk:LACPI_1597 or lpk:LACPI_1596 or fgo:C4N16_06300 | -
GOGAT | NADP + 2 L-Glutamate <=> NADPH + 2-Oxoglutarate + L-Glutamine + H+ | cytosol | 1.4.1.13 | lpk:LACPI_1597 or lpk:LACPI_1596 or fgo:C4N16_06300 | -
Glucosamine--Fructose-6-Phosphate Aminotransferase (Isomerizing) | L-Glutamine + D-fructose-6-phosphate <=> L-Glutamate + D-Glucosamine phosphate | cytosol | 2.6.1.16 | thf:MA03_04275 or lpk:LACPI_1223 | -
AS | H2O + ATP + L-Aspartate + L-Glutamine => PPi + AMP + L-Glutamate + 2 H+ + L-Asparagine | cytosol | 6.3.5.4 | efq:DR75_1117 | -
ASNN | L-Asparagine + H2O => NH3 + L-Aspartate | cytosol | 3.5.1.1, 3.5.1.38 | lpk:LACPI_1738 or lec:LGMK_02530 | -
ARGSS | ATP + L-Aspartate + Citrulline => PPi + AMP + 2 H+ + L-Argininosuccinate | cytosol | 6.3.4.5 | lrn:CMV25_06630 | -
2-(Nomega-L-arginino)succinate arginine-lyase (fumarate-forming) | L-Argininosuccinate <=> L-Arginine + Fumarate | cytosol | 4.3.2.1 | lrn:CMV25_06635 | -
L-Aspartate ammonia-lyase | L-Aspartate <=> NH3 + Fumarate | cytosol | 3.5.1.38, 4.3.1.1 | lpk:LACPI_2018 | -
L-Asparagine:2-oxo-acid aminotransferase | L-Asparagine + 2-Oxo acid <=> 2-Oxosuccinamate + L-Amino acid | cytosol | 2.6.1.14 | lpk:LACPI_0652 | -
2-Oxosuccinamate amidohydrolase | 2-Oxosuccinamate + H2O <=> NH3 + Oxaloacetate | cytosol | 3.5.1.-, 3.5.1.3 | crs:FQB35_11240 | -

Subsystem: Alanine, aspartate and glutamate metabolism